Organism: Geotrypetes seraphini. Proteins placed by automatic annotation (unreviewed entries).

Member: 3-hydroxyisobutyrate dehydrogenase (EC 1.1.1.31). Genes: HIBADH (A0A6P8QGY1)
  3-hydroxy-2-methylpropanoate + NAD(+) = 2-methyl-3-oxopropanoate + NADH + H(+) [RHEA:17681]
Member: 3-hydroxyisobutyryl-CoA hydrolase (EC 3.1.2.4). Genes: HIBCH (A0A6P8QUN5)
  3-hydroxy-2-methylpropanoyl-CoA + H2O = 3-hydroxy-2-methylpropanoate + CoA + H(+) [RHEA:20888]

Pathway: L-valine degradation (amino-acid degradation) in Geotrypetes seraphini.
